Pathway: Cationic antimicrobial peptide (CAMP) resistance - Niallia tiangongensis
KEGG pathway ntgc01503
Organism: Niallia tiangongensis (Prokaryotes > Bacteria > Bacilli > Niallia)
Genes are placed on KEGG's reference pathway by orthology. The organism may not use every step.
Class: Human Diseases > Drug resistance: antimicrobial

## Genes
* cwlD (AB3U99_00965): (GenBank) N-acetylmuramoyl-L-alanine amidase CwlD [K01448; EC 3.5.1.28]
* AB3U99_16090: N-acetylmuramoyl-L-alanine amidase [K01448; EC 3.5.1.28]
* AB3U99_16310: N-acetylmuramoyl-L-alanine amidase [K01448; EC 3.5.1.28]
* AB3U99_02025: S1C family serine protease [K04771; EC 3.4.21.107]
